MapMan bin: hormone metabolism > auxin
Species: Chlamydomonas reinhardtii
Database: MapMan bin assignment (MapMan 3, JGI v5.5)
Identifier: 17.2
Parent bin: hormone metabolism
Child terms with annotated genes: hormone metabolism > auxin > signal transduction (2); hormone metabolism > auxin > induced-regulated-responsive-activated (2); hormone metabolism > auxin > synthesis-degradation (2)

hormone metabolism > auxin > signal transduction (2):
- CHLRE_07g326450v5 (uncharacterized protein)
- CHLRE_12g488250v5 (uncharacterized protein)

hormone metabolism > auxin > induced-regulated-responsive-activated (2):
- CHLRE_17g741050v5 (uncharacterized protein)
- CHLRE_11g467622v5 (uncharacterized protein)

hormone metabolism > auxin > synthesis-degradation (2):
CHLRE_12g560800v5, CHLRE_17g728100v5
